One subsystem of EMBL GEMs Dasania marina DSM 21967, a genome-scale metabolic model of Dasania marina DSM 21967: 3 reactions and 4 genes.
The model file names no subsystems; reactions are grouped by the subsystem or pathway that their identifiers have in BiGG, VMH, KEGG or MetaCyc, so a group may be only a fragment of its pathway.

1. L-alanine dehydrogenase, EC 1.4.1.1
   L-Alanine + H2O + Nicotinamide adenine dinucleotide => H+ + Nicotinamide adenine dinucleotide - reduced + Ammonium + Pyruvate  (cytosol)
   Genes: WP_026244465.1

2. Ornithine transacetylase, EC 2.3.1.35
   N2-Acetyl-L-ornithine + L-Glutamate <=> N-Acetyl-L-glutamate + Ornithine  (cytosol)
   Genes: WP_019530073.1 or WP_019531245.1

3. Phosphoserine:homoserine phosphotransferase
   L-Homoserine + O-Phospho-L-serine => O-Phospho-L-homoserine + L-Serine  (cytosol)
   Genes: WP_019528173.1

Subsystem: Amino Acid Metabolism